IMP biosynthesis via salvage pathway in Adineta ricciae

Class: Purine metabolism. Proteins placed by automatic annotation (unreviewed entries).

Sub-pathway: IMP from AMP
Step 1 of 1: AMP deaminase (EC 3.5.4.6). Genes: XAT740_LOCUS8591 (A0A814A2L4), XAT740_LOCUS9180 (A0A814B4Y7)
  AMP + H2O + H(+) = IMP + NH4(+) [RHEA:14777]

Sub-pathway: IMP from hypoxanthine
Step 1 of 1: hypoxanthine phosphoribosyltransferase (EC 2.4.2.8). Genes: XAT740_LOCUS25276 (A0A814YKE1), XAT740_LOCUS25196 (A0A814YLB5)
  IMP + diphosphate = hypoxanthine + 5-phospho-alpha-D-ribose 1-diphosphate [RHEA:17973]

Not placed at a step:
Other members. Genes: XAT740_LOCUS1936 (A0A813RD42), XAT740_LOCUS49479 (A0A816C0M9)
